Asparagine biosynthesis III

Organism: Musa acuminata
Source: Plant Reactome R-MAC-1119354; GO: L-asparagine biosynthetic process (GO:0070981)

Inferred computationally, by protein orthology, from the curated rice pathway; names of forms and residue numbers follow that pathway's proteins.

Part of: Amino acid biosynthesis

Steps (the source gives no order):

Step 1. Formation of L-Asn catalyzed by asparagine synthase
L-Gln + L-Asp + ATP + H2O → PPi + L-Glu + L-Asn + AMP
Compartment: cytosol
Catalysed by: Ma09_g14800, asparagine synthase (glutamine-hydrolyzing) activity (EC 6.3.5.4)
Where:
  L-Gln = L-glutamine zwitterion
  L-Asp = L-aspartate(1-)
  L-Glu = L-glutamate(1-)
  L-Asn = L-asparagine zwitterion
Follows, from another pathway: Aspartate aminotransferase (in Aspartate biosynthesis I)

Step 2. Aspartate--ammonia ligase
L-Asp + NH3 + ATP → PPi + L-Asn + AMP
Compartment: cytosol
Catalysed by: Ma09_g14800, aspartate-ammonia ligase activity (EC 6.3.1.1)

Members (1): Ma09_g14800